L-histidine biosynthesis in Micromonas commoda

Class: Amino-acid biosynthesis. Proteins placed by automatic annotation (unreviewed entries).

Sub-pathway: L-histidine from 5-phospho-alpha-D-ribose 1-diphosphate
Step 1 of 9: ATP phosphoribosyltransferase (EC 2.4.2.17). Genes: MICPUN_94101 (C1E526), HISG (MICPUN_54948, C1FD92)
  1-(5-phospho-beta-D-ribosyl)-ATP + diphosphate = 5-phospho-alpha-D-ribose 1-diphosphate + ATP [RHEA:18473]
Step 3 of 9: phosphoribosyl-AMP cyclohydrolase (EC 3.5.4.19); phosphoribosyl-ATP diphosphatase (EC 3.6.1.31). Genes: MICPUN_84451 (C1FFV9)
  1-(5-phospho-beta-D-ribosyl)-5'-AMP + H2O = 1-(5-phospho-beta-D-ribosyl)-5-[(5-phospho-beta-D-ribosylamino)methylideneamino]imidazole-4-carboxamide [RHEA:20049]
  1-(5-phospho-beta-D-ribosyl)-ATP + H2O = 1-(5-phospho-beta-D-ribosyl)-5'-AMP + diphosphate + H(+) [RHEA:22828]
Step 4 of 9: 1-(5-phosphoribosyl)-5-[(5-phosphoribosylamino)methylideneamino]imidazole-4-carboxamide isomerase (EC 5.3.1.16). Genes: MICPUN_56350 (C1E011)
  1-(5-phospho-beta-D-ribosyl)-5-[(5-phospho-beta-D-ribosylamino)methylideneamino]imidazole-4-carboxamide = 5-[(5-phospho-1-deoxy-D-ribulos-1-ylimino)methylamino]-1-(5-phospho-beta-D-ribosyl)imidazole-4-carboxamide [RHEA:15469]
Step 5 of 9: imidazole glycerol-phosphate synthase (EC 4.3.2.10); glutaminase (EC 3.5.1.2). Genes: MICPUN_87151 (C1FJN8)
  5-[(5-phospho-1-deoxy-D-ribulos-1-ylimino)methylamino]-1-(5-phospho-beta-D-ribosyl)imidazole-4-carboxamide + L-glutamine = D-erythro-1-(imidazol-4-yl)glycerol 3-phosphate + 5-amino-1-(5-phospho-beta-D-ribosyl)imidazole-4-carboxamide + L-glutamate + H(+) [RHEA:24793]
  L-glutamine + H2O = L-glutamate + NH4(+) [RHEA:15889]
Step 6 of 9: imidazoleglycerol-phosphate dehydratase (EC 4.2.1.19). Genes: MICPUN_59960 (C1EA62)
  D-erythro-1-(imidazol-4-yl)glycerol 3-phosphate = 3-(imidazol-4-yl)-2-oxopropyl phosphate + H2O [RHEA:11040]
Step 9 of 9: histidinol dehydrogenase (EC 1.1.1.23). Genes: MICPUN_89073 (C1EJ66)
  L-histidinol + 2 NAD(+) + H2O = L-histidine + 2 NADH + 3 H(+) [RHEA:20641]
